Organism: Allium sativum
Source: MapMan bin assignment (PLAZA 5.0)

Genes assigned to this bin (2):
- Asa7G04922
- Asa7G04921

MapMan bin: Protein biosynthesis > mRNA quality control > NGD No-Go Decay > peptidyl-tRNA hydrolase (VMS1)
Identifier: 17.3.3.3
Parent bin: Protein biosynthesis > mRNA quality control > NGD No-Go Decay
